# Vesicle trafficking > post-Golgi trafficking > vesicle tethering > RAB-GTPase activities > D-class RAB GTPase

Organism: Aegilops tauschii
Source: MapMan bin assignment (PLAZA 5.0)

Genes assigned to this bin (4):
- AET1Gv20034100
- AET2Gv20705400
- AET3Gv20126500
- AET3Gv20500000

Identifier: 22.3.4.1.4
Parent bin: Vesicle trafficking > post-Golgi trafficking > vesicle tethering > RAB-GTPase activities
